# Protein homeostasis > ubiquitin-proteasome system > 26S proteasome > 19S regulatory particle > non-ATPase components > regulatory component RPN8

Organism: Gossypium hirsutum
Source: MapMan bin assignment (PLAZA 5.0)

Genes assigned to this bin (4):
Gohir.A04G088900, Gohir.A01G226100, Gohir.D01G215800, Gohir.D04G129228

Identifier: 19.2.5.2.2.7
Parent bin: Protein homeostasis > ubiquitin-proteasome system > 26S proteasome > 19S regulatory particle > non-ATPase components
